Organism: Homo sapiens
Modification: phosphorylation
Evidence: text mining, prediction, high-throughput screens or automatic expansion of pathway diagrams; not curated as such by hand; the effect may be indirect

Proteins and sites reported downstream:
EGFR: Tyr869 [REACH; PMID 27495374]
ERBB2: Tyr1248 [REACH; PMID 25892239]
ERBB3: Tyr1289 [REACH; PMID 25892239]

Upstream protein: CDCP1
Protein name: CUB domain-containing protein 1